Menaquinone biosynthesis in Alcaligenes faecalis ZD02

Genome GCF_000967305.2 (Betaproteobacteria); 6 of 12 orthologous groups present.

- MenF, Isochorismate synthase (COG1169; EC 5.4.4.2): UZ73_RS09200 (WP_045930653.1, 401 aa)
  chorismate = isochorismate
- MenH, 2-succinyl-6-hydroxy-2,4-cyclohexadiene-1-carboxylate synthase (COG0596; EC 4.2.99.20): UZ73_RS00585 (WP_045929921.1, 277 aa), UZ73_RS00610 (WP_189319719.1, 276 aa), UZ73_RS02805 (WP_052695654.1, 275 aa), UZ73_RS04015 (WP_045930286.1, 241 aa), UZ73_RS04240 (WP_042487227.1, 284 aa), UZ73_RS06905 (WP_080723729.1, 271 aa), UZ73_RS08050 (WP_045930804.1, 315 aa), UZ73_RS10520 (WP_045930484.1, 266 aa), UZ73_RS10790 (WP_045930601.1, 275 aa), UZ73_RS13845 (WP_045929664.1, 269 aa), UZ73_RS14560 (WP_045929766.1, 274 aa), UZ73_RS14760 (WP_045931262.1, 274 aa), UZ73_RS15060 (WP_045931223.1, 268 aa), UZ73_RS17070 (WP_045931558.1, 298 aa), UZ73_RS17105 (WP_081045556.1, 296 aa), UZ73_RS17555 (WP_045931485.1, 267 aa)
  5-enolpyruvoyl-6-hydroxy-2-succinyl-cyclohex-3-ene-1-carboxylate = (1R,6R)-6-hydroxy-2-succinyl-cyclohexa-2,4-diene-1-carboxylate + pyruvate
- MenE/FadK, O-succinylbenzoic acid-CoA ligase (COG0318; EC 6.2.1.26): UZ73_RS00965 (WP_042480997.1, 550 aa), UZ73_RS01325 (WP_045930019.1, 535 aa), UZ73_RS05525 (WP_045931198.1, 539 aa), UZ73_RS06630 (WP_045930956.1, 565 aa), UZ73_RS09690 (WP_045930565.1, 538 aa), UZ73_RS10350 (WP_045930502.1, 543 aa), UZ73_RS10530 (WP_042485011.1, 505 aa), UZ73_RS11085 (WP_042489219.1, 554 aa), UZ73_RS14040 (WP_045929687.1, 548 aa), UZ73_RS17455 (WP_045931499.1, 553 aa)
  2-succinylbenzoate + ATP + CoA = 2-succinylbenzoyl-CoA + AMP + diphosphate
- FadM, 1,4-dihydroxy-2-naphthoyl-CoA hydrolase (COG0824; EC 3.1.2.28): UZ73_RS03185 (WP_045930219.1, 140 aa), UZ73_RS07220 (WP_045930898.1, 140 aa), UZ73_RS10395 (WP_042484955.1, 147 aa), UZ73_RS15095 (WP_003805592.1, 141 aa)
  1,4-dihydroxy-2-naphthoyl-CoA + H2O = 1,4-dihydroxy-2-naphthoate + CoA + H(+)
- Add, 6-amino-6-deoxyfutalosine deaminase (COG1816; EC 3.5.4.40): UZ73_RS05620 (WP_045931061.1, 345 aa)
  6-amino-6-deoxyfutalosine + H2O + H(+) = futalosine + NH4(+)
- MtnN, Futalosine hydrolase (COG0775; EC 3.2.2.26): UZ73_RS10065 (WP_042484828.1, 500 aa), UZ73_RS13290 (WP_045929598.1, 231 aa)
  futalosine + H2O = dehypoxanthine futalosine + hypoxanthine
Not found in this genome: MenD (COG1165), MenC (COG1441), MenB (COG0447), MenA (COG1575), MqnA (COG1427), MqnD (COG2107)
